Path2Models BMID000000140588: D-Glutamine and D-glutamate metabolism
Organism: Frankia sp. (strain EAN1pec)
7 reactions and 27 genes.
The model assigns no subsystems; reactions are grouped by the KEGG pathway of their KEGG reaction, so a group may be only a fragment of its pathway. Arrows are two-way because the pipeline did not curate directions.

- H2O + L-glutamine zwitterion ⇌ NH4(+) + L-glutamate in the intracellular. L-Glutamine amidohydrolase (EC 1.4.1.13, 1.4.7.1, 3.5.1.2, 3.5.1.38, 4.3.3.6, 6.3.5.4, 6.3.5.5), encoded by Franean1_0296 or Franean1_0657 or Franean1_1766 or Franean1_1769 or Franean1_1770 or Franean1_6502 or MetaCyc_GHPI_1725_MONOMER or MetaCyc_GHPI_1726_MONOMER or MetaCyc_GHPI_1956_MONOMER or MetaCyc_GHPI_3966_MONOMER or MetaCyc_GHPI_4065_MONOMER or MetaCyc_GHPI_5165_MONOMER or MetaCyc_GHPI_5943_MONOMER or MetaCyc_GHPI_301_MONOMER or MetaCyc_GHPI_1955_MONOMER or MetaCyc_GHPI_2314_MONOMER. KEGG R00256.
- H2O + NAD(+) + L-glutamate ⇌ H(+) + NADH(2-) + NH4(+) + 2-oxoglutarate in the intracellular. L-glutamate:NAD+ oxidoreductase (deaminating) (EC 1.4.1.2, 1.4.1.3, 1.4.1.4), encoded by Franean1_0183 or Franean1_1935 or Franean1_1936. KEGG R00243.
- H2O + NADP(+) + L-glutamate ⇌ H(+) + NH4(+) + 2-oxoglutarate + NADPH in the intracellular. L-Glutamate:NADP+ oxidoreductase (deaminating) (EC 1.4.1.13, 1.4.1.2, 1.4.1.3, 1.4.1.4), encoded by Franean1_0183 or Franean1_1935 or Franean1_1936 or MetaCyc_GHPI_1956_MONOMER. KEGG R00248.
- NH4(+) + D-glutamate ⇌ D-glutamine + H2O in the intracellular. D-Glutamine amidohydrolase (EC 3.5.1.2, 3.5.1.35, 3.5.1.38), encoded by Franean1_0296. KEGG R01579.
- L-glutamate ⇌ D-glutamate in the intracellular. glutamate racemase (EC 5.1.1.3), encoded by Franean1_5648 or MetaCyc_GHPI_5675_MONOMER. KEGG R00260.
- H(+) + ADP + phosphate + UDP-N-acetylmuramoyl-L-alanyl-D-glutamate(4-) ⇌ UDP-N-acetylmuramoyl-L-alaninate(3-) + ATP + D-glutamate in the intracellular. UDP-N-acetylmuramoyl-L-alanine:D-glutamate ligase(ADP-forming) (EC 6.3.2.9), encoded by Franean1_5100 or MetaCyc_GHPI_5119_MONOMER or MetaCyc_GHPI_5113_MONOMER. KEGG R02783.
- H(+) + UDP-N-acetylmuramoyl-L-alaninate(3-) + ADP + phosphate ⇌ ATP + L-alanine zwitterion + UDP-N-acetyl-alpha-D-muramate in the intracellular. UDP-N-acetylmuramate:L-alanine ligase (ADP-forming) (EC 6.3.2.8), encoded by Franean1_5095 or Franean1_5097 or MetaCyc_GHPI_5111_MONOMER or MetaCyc_GHPI_5113_MONOMER. KEGG R03193.